O-Antigen Building Blocks Biosynthesis (SMP0486035)

Organism: Escherichia coli IHE3034
Category: Metabolite Pathway / Metabolic
Propagated by homology from SMP0002101

Description:
Lipopolysaccharide (LPS) is a major component of outer membrane which is consisted of lipid A-core (oligosaccharide) on both inner and outer region and O-antigen (known as distal repeating unit with four sugars: N-acetylglucosamine, glucose, rhamnose and galactose). O-antigen is part of three domains of LPS, which is attached to lipid A-core; however, O-antigen and lipid A-core are synthesized separately. In this pathway, synthesis of three of O-antigen sugars is demonstrated. UDP-α-D-galactose is converted to UDP-D-Galacto-1,4-furanose by facilitation of UDP-galactopyranose mutase. dTTP glucose-1-phosphate is derivatized to dTDP-rhamnose. Fructose-6-phosphate gains an amino group, incorporates an acetate moiety and then acquires a nucleoside diphosphate resulting in UDP-N-acetyl-D-glucosamine.

Proteins:
Pgi

Genes in the diagram:
rfbD, glmU

Compounds and other labels in the diagram:
Acetyl-CoA; Coenzyme A; D-glucosamine 6-phosphate; diphosphate; dTDP-4-dehydro-6-deoxy-D-glucose; dTDP-4-dehydro-β-L-rhamnose; dTDP-6-deoxy-L-mannose; dTDP-D-glucose; Glucosamine-1P; Hydrogen Ion; L-Glutamic acid; L-Glutamine; Lipopolysaccharide; N-Acetyl-glucosamine 1-phosphate; NADH; NADP; NADPH; TDP-Rhamnose; Thymidine 5'-triphosphate; UDP-D-Galacto-1,4-furanose; UDP-α-D-galactose; Uridine diphosphate-N-acetylglucosamine; Uridine triphosphate; Water; α-D-Glucose 1-phosphate; β-D-fructofuranose 6-phosphate; β-D-Glucose 6-phosphate

References:
PMID 8576037, PMID 11448178, PMID 11573090, PMID 7517391, PMID 9097040, PMID 9278503, PMID 7517390, PMID 6395859, PMID 18334534, PMID 7686882, PMID 8244950, PMID 16738553, PMID 8407787, PMID 8083170